MapMan bin: Lipid metabolism > fatty acid biosynthesis > mitochondrial fatty acid synthase (mtFAS) system
Species: Prasinoderma coloniale
Database: MapMan bin assignment (PLAZA 5.0)
Identifier: 5.1.5
Parent bin: Lipid metabolism > fatty acid biosynthesis
Child terms with annotated genes: Lipid metabolism > fatty acid biosynthesis > mitochondrial fatty acid synthase (mtFAS) system > acyl carrier protein (mtACP) (1); Lipid metabolism > fatty acid biosynthesis > mitochondrial fatty acid synthase (mtFAS) system > phosphopantetheinyl transferase (mtPPT) (1); Lipid metabolism > fatty acid biosynthesis > mitochondrial fatty acid synthase (mtFAS) system > malonyl-CoA synthetase (mtMCS) (1); Lipid metabolism > fatty acid biosynthesis > mitochondrial fatty acid synthase (mtFAS) system > malonyl-CoA:ACP transacylase (MCAT) (2); Lipid metabolism > fatty acid biosynthesis > mitochondrial fatty acid synthase (mtFAS) system > ketoacyl-ACP synthase (mtKAS) (1); Lipid metabolism > fatty acid biosynthesis > mitochondrial fatty acid synthase (mtFAS) system > hydroxyacyl-ACP dehydratase (mtHD) (1)

Lipid metabolism > fatty acid biosynthesis > mitochondrial fatty acid synthase (mtFAS) system > acyl carrier protein (mtACP) (1):
PRCOL_00002138

Lipid metabolism > fatty acid biosynthesis > mitochondrial fatty acid synthase (mtFAS) system > phosphopantetheinyl transferase (mtPPT) (1):
- PRCOL_00003909

Lipid metabolism > fatty acid biosynthesis > mitochondrial fatty acid synthase (mtFAS) system > malonyl-CoA synthetase (mtMCS) (1):
- PRCOL_00000351

Lipid metabolism > fatty acid biosynthesis > mitochondrial fatty acid synthase (mtFAS) system > malonyl-CoA:ACP transacylase (MCAT) (2):
- PRCOL_00005899
- PRCOL_00000466

Lipid metabolism > fatty acid biosynthesis > mitochondrial fatty acid synthase (mtFAS) system > ketoacyl-ACP synthase (mtKAS) (1):
PRCOL_00001480

Lipid metabolism > fatty acid biosynthesis > mitochondrial fatty acid synthase (mtFAS) system > hydroxyacyl-ACP dehydratase (mtHD) (1):
PRCOL_00002156
